EMBL GEMs Fervidobacterium gondwanense DSM 13020: Reactions with no subsystem
Organism: Fervidobacterium gondwanense DSM 13020
12 reactions and 12 genes.

1. Cysteine transaminase irreversible, EC 2.6.1.3
   L-Glutamate + Mercaptopyruvate => 2-Oxoglutarate + L-Cysteine  (cytosol)
   Genes: QO060_RS06395 or aspC

2. Biomass reaction
   0.000215957 10-Formyltetrahydrofolate + 0.497466 L-Alanine + 0.000215957 S-Adenosyl-L-methionine + 0.286451 L-Arginine + 0.233442 L-Asparagine + 0.233442 L-Aspartate + 52.4155 ATP + 0.00504062 Calcium + 0.00504062 Chloride + 0.000557809 Coenzyme A + 9.68419e-05 Co2+ + 0.129292 CTP + 0.000686609 Cu2+ + 0.0886878 L-Cysteine + 0.0253397 DATP + 0.0261638 DCTP + 0.0261638 DGTP + 0.0253397 DTTP + 0.000215957 Flavin adenine dinucleotide oxidized + 0.00650293 Fe2+ + 0.00756142 Fe3+ + 0.254849 L-Glutamine + 0.254849 L-Glutamate + 0.59329 Glycine + 0.208303 GTP + 47.0666 H2O + 0.0917461 L-Histidine + 0.281354 L-Isoleucine + 0.189029 Potassium + 0.436303 L-Leucine + 0.332324 L-Lysine + 0.148832 L-Methionine + 0.00840103 Magnesium + 0.000215957 5,10-Methylenetetrahydrofolate + 0.000669178 Mn2+ + 9.68419e-05 Menaquinol 8 + 0.00177318 Nicotinamide adenine dinucleotide + 0.000432883 Nicotinamide adenine dinucleotide phosphate + 0.179414 L-Phenylalanine + 0.214074 L-Proline + 0.000215957 Pyridoxal 5'-phosphate + 0.000215957 Riboflavin + 0.208977 L-Serine + 0.004201 Sulfate + 0.000215957 5,6,7,8-Tetrahydrofolate + 0.000215957 Thiamine diphosphate + 0.245675 L-Threonine + 0.0550478 L-Tryptophan + 0.133541 L-Tyrosine + 0.0968419 Undecaprenyl-diphospho-N-acetylmuramoyl-(N-acetylglucosamine)-L-ala-D-glu-meso-2,6-diaminopimeloyl-D-ala-D-ala + 0.139553 UTP + 0.409798 L-Valine + 0.000330231 Zinc => 52.2462 ADP + 52.2462 H+ + 52.242 Phosphate + 0.749462 Diphosphate  (cytosol)

3. 3 hydroxyacyl CoA dehydratase  3 hydroxydodecanoyl CoA
   (S)-3-Hydroxydodecanoyl-CoA <=> H2O + Trans Dodec 2 enoyl CoA  (cytosol)

4. Glutaredoxin reductase, EC 1.8.4.2
   Glutaredoxin (oxidized) + 2 Reduced glutathione => Glutaredoxin (reduced) + Oxidized glutathione  (cytosol)
   Genes: QO060_RS05000

5. IMP cyclohydrolase, EC 3.5.4.10
   5-Formamido-1-(5-phospho-D-ribosyl)imidazole-4-carboxamide => H2O + IMP  (cytosol)
   Genes: QO060_RS07600

6. 3-ketoacyl-CoA thiolase, EC 2.3.1.9
   3-Oxooctanoyl-CoA + Coenzyme A => Acetyl-CoA + Hexanoyl-CoA (n-C6:0CoA)  (cytosol)

7. Pyruvate synthase
   Coenzyme A + Pyruvate + Ferredoxin (oxidized form 4:2) <=> Acetyl-CoA + CO2 + H+ + Ferredoxin (reduced form 4:2)  (cytosol)
   Genes: QO060_RS05100 and porA and QO060_RS05110 and QO060_RS05115

8. Ferredoxin : nadp reductase
   H+ + Nicotinamide adenine dinucleotide - reduced + 2 Nicotinamide adenine dinucleotide phosphate + Ferredoxin (reduced form 4:2) => Nicotinamide adenine dinucleotide + 2 Nicotinamide adenine dinucleotide phosphate - reduced + Ferredoxin (oxidized form 4:2)  (cytosol)
   Genes: QO060_RS01175

9. Nitrogenase
   16 ATP + 16 H2O + 4 Ferredoxin (reduced form 4:2) + Nitrogen => 16 ADP + 6 H+ + H2 + 2 Ammonium + 16 Phosphate + 4 Ferredoxin (oxidized form 4:2)  (cytosol)

10. 3-ketoacyl-CoA thiolase, EC 2.3.1.9
   3-Oxodecanoyl-CoA + Coenzyme A => Acetyl-CoA + Octanoyl-CoA (n-C8:0CoA)  (cytosol)

11. NADH oxidase, EC 1.6.3.3
   H+ + Nicotinamide adenine dinucleotide - reduced + O2 => Hydrogen peroxide + Nicotinamide adenine dinucleotide  (cytosol)
   Genes: QO060_RS03390 and QO060_RS03395

12. Phosphoglucosamine mutase, EC 5.4.2.10
   D-Glucosamine 6-phosphate => D-Glucosamine 1-phosphate  (cytosol)
   Genes: glmM